MapMan bin: Redox homeostasis > tocopherol biosynthesis
Species: Trifolium pratense
Database: MapMan bin assignment (PLAZA 5.0)
Identifier: 10.6
Parent bin: Redox homeostasis
Child terms with annotated genes: Redox homeostasis > tocopherol biosynthesis > tyrosine aminotransferase (1); Redox homeostasis > tocopherol biosynthesis > 4-hydroxyphenylpyruvate dioxygenase (HPPD) (2); Redox homeostasis > tocopherol biosynthesis > homogentisate phytyltransferase (VTE2/HPT) (1); Redox homeostasis > tocopherol biosynthesis > MPBQ-methyltransferase (VTE3) (2); Redox homeostasis > tocopherol biosynthesis > gamma-tocopherol methyltransferase (VTE4/TMT) (1); Redox homeostasis > tocopherol biosynthesis > phytol kinase (VTE5) (3); Redox homeostasis > tocopherol biosynthesis > phytyl-phosphate kinase (VTE6) (1)

Redox homeostasis > tocopherol biosynthesis > tyrosine aminotransferase (1):
TPR.G28173

Redox homeostasis > tocopherol biosynthesis > 4-hydroxyphenylpyruvate dioxygenase (HPPD) (2):
TPR.G25540, TPR.G10168

Redox homeostasis > tocopherol biosynthesis > homogentisate phytyltransferase (VTE2/HPT) (1):
- TPR.G5436

Redox homeostasis > tocopherol biosynthesis > MPBQ-methyltransferase (VTE3) (2):
- TPR.G22812
- TPR.G34889

Redox homeostasis > tocopherol biosynthesis > gamma-tocopherol methyltransferase (VTE4/TMT) (1):
- TPR.G38857

Redox homeostasis > tocopherol biosynthesis > phytol kinase (VTE5) (3):
- TPR.G21922
- TPR.G32895
- TPR.G239

Redox homeostasis > tocopherol biosynthesis > phytyl-phosphate kinase (VTE6) (1):
- TPR.G13095
